A KEGG organism pathway
Organism: Piscirickettsia salmonis (Prokaryotes > Bacteria > other Gammaproteobacteria > Piscirickettsia)
The steps and any description are KEGG's general ones. This genome's genes are matched to them by orthology.

## Reactions
- UDP-glucose => UDP-glucuronate. UDP-glucose + H2O + 2 NAD+ <=> UDP-glucuronate + 2 NADH + 2 H+ (R00286, EC 1.1.1.22). Catalysed by UDPglucose 6-dehydrogenase: PSLF89_1161.
- D-Glucuronate <=> L-Gulonate. L-Gulonate + NADP+ <=> D-Glucuronate + NADPH + H+ (R01481, EC 1.1.1.2). Catalysed by alcohol dehydrogenase (NADP+): PSLF89_1352.

## Compounds on the reference map, across all species
Pyruvate; 2-Oxoglutarate; UDP-glucose; Ascorbate; GDP-mannose; myo-Inositol; UDP-glucuronate; D-Glucuronate; D-Arabinose; D-Xylulose 5-phosphate; L-Arabinose; D-Galacturonate; 2,5-Dioxopentanoate; L-Arabinonate; D-Tagaturonate; UDP-D-galacturonate; 3-Dehydro-L-gulonate; D-Arabinono-1,4-lactone; 5-Dehydro-4-deoxy-D-glucarate; 2-Dehydro-3-deoxy-L-arabinonate; L-Gulonate; D-Glucarate; D-Arabinonate; D-Galactarate; L-Gulono-1,4-lactone; Monodehydroascorbate; L-Ribulose 5-phosphate; L-Arabinono-1,4-lactone; L-Galactono-1,4-lactone; 2-Hydroxy-3-oxopropanoate; Threonate; L-Galactose; GDP-L-galactose; D-Glucuronolactone; beta-D-Glucuronoside; 3-Dehydro-L-threonate; L-xylo-Hexulonolactone; L-Xylulose 5-phosphate; 2-Dehydro-3-deoxy-D-xylonate; 2-Dehydro-3-deoxy-D-glucarate; 1-Phospho-alpha-D-galacturonate; (4R,5S)-4,5,6-Trihydroxy-2,3-dioxohexanoate; D-Glucuronate 1-phosphate; L-Xylonate; L-Lyxonate; Dehydroascorbate; Dehydro-D-arabinono-1,4-lactone; 3-Dehydro-L-gulonate 6-phosphate; L-Gulose; L-Gulose 1-phosphate; GDP-L-gulose; beta-L-Galactose 1-phosphate; L-Galactonate; L-Ascorbate 6-phosphate; D-Galactaro-1,5-lactone; D-Galactaro-1,4-lactone; L-Galactono-1,5-lactone

This pathway is Ascorbate and aldarate metabolism - Piscirickettsia salmonis.
KEGG pathway psal00053
Class: Metabolism > Carbohydrate metabolism

## Related pathways
- Citrate cycle (TCA cycle); Pentose and glucuronate interconversions; Fructose and mannose metabolism; Amino sugar and nucleotide sugar metabolism; Glyoxylate and dicarboxylate metabolism
